Organism: Paramicrobacterium agarici. Proteins placed by automatic annotation (unreviewed entries).

Sub-pathway: dimethylallyl diphosphate from (2E)-4-hydroxy-3-methylbutenyl diphosphate
Step 1 of 1: 4-hydroxy-3-methylbut-2-enyl diphosphate reductase (EC 1.17.7.4). Genes: ispH (ATJ78_2724, A0A2A9E039)
  isopentenyl diphosphate + 2 oxidized [2Fe-2S]-[ferredoxin] + H2O = (2E)-4-hydroxy-3-methylbut-2-enyl diphosphate + 2 reduced [2Fe-2S]-[ferredoxin] + 2 H(+) [RHEA:24488]
  dimethylallyl diphosphate + 2 oxidized [2Fe-2S]-[ferredoxin] + H2O = (2E)-4-hydroxy-3-methylbut-2-enyl diphosphate + 2 reduced [2Fe-2S]-[ferredoxin] + 2 H(+) [RHEA:24825]

Pathway: dimethylallyl diphosphate biosynthesis (isoprenoid biosynthesis) in Paramicrobacterium agarici.
